Organism: Geodermatophilus dictyosporus. Proteins placed by automatic annotation (unreviewed entries).

Sub-pathway: L-glutamate from L-proline
Step 1 of 2: proline dehydrogenase (EC 1.5.5.2). Genes: SAMN05660464_3635 (A0A1I5RNX3)
  L-proline + a quinone = (S)-1-pyrroline-5-carboxylate + a quinol + H(+) [RHEA:23784]
Step 2 of 2: L-glutamate gamma-semialdehyde dehydrogenase (EC 1.2.1.88). Genes: SAMN05660464_3636 (A0A1I5RNK1)
  L-glutamate 5-semialdehyde + NAD(+) + H2O = L-glutamate + NADH + 2 H(+) [RHEA:30235]

Pathway: L-proline degradation into L-glutamate (amino-acid degradation) in Geodermatophilus dictyosporus.
